# Ubiquitin mediated proteolysis - Zonotrichia albicollis (white-throated sparrow)
KEGG pathway zab04120
Organism: Zonotrichia albicollis (white-throated sparrow) (Eukaryotes > Animals > Birds > Passeriformes)
Projected from a reference pathway through KEGG orthologs, so not all of it need apply to this organism.
Class: Genetic Information Processing > Folding, sorting and degradation

## Genes
UBA52 (102068240): ubiquitin-60S ribosomal protein L40 [K02927]
RPS27A (102060980): ubiquitin-40S ribosomal protein S27a [K02977]
UBA7 (102072003): ubiquitin-like modifier-activating enzyme 1 [K03178; EC 6.2.1.45]
UBA2 (102064708): SUMO-activating enzyme subunit 2 [K10685; EC 6.2.1.45]
UBA3 (102063494): NEDD8-activating enzyme E1 catalytic subunit [K10686; EC 6.2.1.64]
UBA6 (102061036): ubiquitin-like modifier-activating enzyme 6 [K10699; EC 6.2.1.45]
UBE2A (102063121): ubiquitin-conjugating enzyme E2 A [K10573; EC 2.3.2.23]
UBE2B (102063060): ubiquitin-conjugating enzyme E2 B [K10574; EC 2.3.2.23]
UBE2C (102070728): ubiquitin-conjugating enzyme E2 C [K06688; EC 2.3.2.23]
UBE2D1 (102073302): ubiquitin-conjugating enzyme E2 D1 [K06689; EC 2.3.2.23]
UBE2D2 (102074796): ubiquitin-conjugating enzyme E2 D2 [K06689; EC 2.3.2.23]
UBE2D3 (102070941): ubiquitin-conjugating enzyme E2 D3 isoform X1 [K06689; EC 2.3.2.23]
102064105: ubiquitin-conjugating enzyme E2 E2 [K20217; EC 2.3.2.23]
102064562: ubiquitin-conjugating enzyme E2 E1 isoform X3 [K20217; EC 2.3.2.23]
UBE2E3 (102063182): ubiquitin-conjugating enzyme E2 E3 [K20217; EC 2.3.2.23]
UBE2F (102064412): NEDD8-conjugating enzyme UBE2F isoform X2 [K10687; EC 2.3.2.34]
UBE2G2 (102069894): ubiquitin-conjugating enzyme E2 G2 [K04555; EC 2.3.2.23]
UBE2I (102074857): SUMO-conjugating enzyme UBC9 [K10577]
UBE2J1 (102072825): ubiquitin-conjugating enzyme E2 J1 [K10578; EC 2.3.2.23]
UBE2J2 (102062088): ubiquitin-conjugating enzyme E2 J2 [K04554; EC 2.3.2.23]
UBE2K (102061282): ubiquitin-conjugating enzyme E2 K [K04649; EC 2.3.2.23]
UBE2L3 (102066492): ubiquitin-conjugating enzyme E2 L3 [K04552; EC 2.3.2.23]
UBE2N (102067300): ubiquitin-conjugating enzyme E2 N [K10580; EC 2.3.2.23]
UBE2O (102074855): (E3-independent) E2 ubiquitin-conjugating enzyme isoform X1 [K10581; EC 2.3.2.24]
UBE2Q2 (102070241): ubiquitin-conjugating enzyme E2 Q2 [K10582; EC 2.3.2.23]
UBE2Q1 (102064435): ubiquitin-conjugating enzyme E2 Q1 [K10582; EC 2.3.2.23]
UBE2R2 (102066207): ubiquitin-conjugating enzyme E2 R2 [K02207; EC 2.3.2.23]
CDC34 (102069605): ubiquitin-conjugating enzyme E2 R1 [K02207; EC 2.3.2.23]
UBE2W (102067825): ubiquitin-conjugating enzyme E2 W isoform X1 [K10688; EC 2.3.2.23, 2.3.2.25]
BIRC6 (102064117): baculoviral IAP repeat-containing protein 6 isoform X1 [K10586; EC 2.3.2.23]
UBE3A (102073750): ubiquitin-protein ligase E3A [K10587; EC 2.3.2.26]
UBE3B (102067995): ubiquitin-protein ligase E3B [K10588; EC 2.3.2.26]
UBE3C (102064842): ubiquitin-protein ligase E3C [K10589; EC 2.3.2.26]
SMURF1 (102062705): E3 ubiquitin-protein ligase SMURF1 [K04678; EC 2.3.2.26]
SMURF2 (102068935): E3 ubiquitin-protein ligase SMURF2 [K04678; EC 2.3.2.26]
ITCH (102071203): E3 ubiquitin-protein ligase Itchy homolog [K05632; EC 2.3.2.26]
WWP1 (102063929): NEDD4-like E3 ubiquitin-protein ligase WWP1 isoform X1 [K05633; EC 2.3.2.26]
WWP2 (102072208): NEDD4-like E3 ubiquitin-protein ligase WWP2 [K05630; EC 2.3.2.26]
TRIP12 (102075019): E3 ubiquitin-protein ligase TRIP12 isoform X1 [K10590; EC 2.3.2.26]
NEDD4 (102064925): E3 ubiquitin-protein ligase NEDD4 isoform X3 [K10591; EC 2.3.2.26]
NEDD4L (102073785): E3 ubiquitin-protein ligase NEDD4-like isoform X6 [K13305; EC 2.3.2.26]
UBR5 (102066634): E3 ubiquitin-protein ligase UBR5 [K10593; EC 2.3.2.26]
HERC1 (102070950): probable E3 ubiquitin-protein ligase HERC1 [K10594; EC 2.3.2.26]
HERC2 (102072653): E3 ubiquitin-protein ligase HERC2 isoform X1 [K10595; EC 2.3.2.26]
HERC3 (102061273): probable E3 ubiquitin-protein ligase HERC3 isoform X1 [K10614; EC 2.3.2.26]
HERC4 (102060882): probable E3 ubiquitin-protein ligase HERC4 [K10615; EC 2.3.2.26]
UBE4A (102060586): ubiquitin conjugation factor E4 A [K10596; EC 2.3.2.27]
UBE4B (102064711): ubiquitin conjugation factor E4 B isoform X1 [K10597; EC 2.3.2.27]
STUB1 (113460509): E3 ubiquitin-protein ligase CHIP [K09561; EC 2.3.2.27]
PPIL2 (102063596): RING-type E3 ubiquitin-protein ligase PPIL2 [K10598; EC 5.2.1.8]
PRPF19 (102064830): pre-mRNA-processing factor 19 [K10599; EC 2.3.2.27]
UBOX5 (102072271): RING finger protein 37 [K10600; EC 2.3.2.27]
MDM2 (102063986): E3 ubiquitin-protein ligase Mdm2 [K06643; EC 2.3.2.27]
CBL (102061348): E3 ubiquitin-protein ligase CBL [K04707; EC 2.3.2.27]
CBLB (102071711): E3 ubiquitin-protein ligase CBL-B isoform X1 [K22517; EC 2.3.2.27]
PRKN (102067017): E3 ubiquitin-protein ligase parkin [K04556; EC 2.3.2.31]
SIAH1 (102071533): E3 ubiquitin-protein ligase SIAH1 isoform X1 [K04506; EC 2.3.2.27]
TRAF6 (102065554): TNF receptor-associated factor 6 isoform X2 [K03175; EC 2.3.2.27]
MAP3K1 (102064872): mitogen-activated protein kinase kinase kinase 1 [K04416; EC 2.7.11.25]
COP1 (102070189): E3 ubiquitin-protein ligase COP1 [K10143; EC 2.3.2.27]
RCHY1 (102067012): RING finger and CHY zinc finger domain-containing protein 1 [K10144; EC 2.3.2.27]
BIRC2 (102070517): baculoviral IAP repeat-containing protein 2 [K16060]
XIAP (102072646): E3 ubiquitin-protein ligase XIAP isoform X1 [K04725; EC 2.3.2.27]
BIRC7 (102070247): baculoviral IAP repeat-containing protein 7 [K16061]
PIAS1 (102064215): E3 SUMO-protein ligase PIAS1 [K04706; EC 2.3.2.-]
PIAS2 (102067084): E3 SUMO-protein ligase PIAS2 isoform X1 [K16063; EC 2.3.2.-]
NHLRC1 (102061028): E3 ubiquitin-protein ligase NHLRC1 [K10602; EC 2.3.2.27]
MGRN1 (102064539): E3 ubiquitin-protein ligase MGRN1 [K10604; EC 2.3.2.27]
BRCA1 (102063385): breast cancer type 1 susceptibility protein isoform X1 [K10605; EC 2.3.2.27]
FANCL (102066485): E3 ubiquitin-protein ligase FANCL isoform X1 [K10606; EC 2.3.2.27]
MID1 (102061384): E3 ubiquitin-protein ligase Midline-1 [K08285; EC 2.3.2.27]
TRIM32 (102067809): E3 ubiquitin-protein ligase TRIM32 [K10607; EC 2.3.2.27]
TRIM37 (102065177): E3 ubiquitin-protein ligase TRIM37 [K10608; EC 2.3.2.27]
RBX1 (102069638): E3 ubiquitin-protein ligase RBX1 [K03868; EC 2.3.2.32]
CUL1 (102065044): cullin-1 isoform X2 [K03347]
SKP1 (102062694): S-phase kinase-associated protein 1 [K03094]
BTRC (102073627): F-box/WD repeat-containing protein 1A isoform X1 [K03362]
FBXW11 (102074366): F-box/WD repeat-containing protein 11 isoform X1 [K03362]
SKP2 (102063901): S-phase kinase-associated protein 2 [K03875]
FBXW7 (102065046): F-box/WD repeat-containing protein 7 [K10260]
RRP8 (102061420): F-box/WD repeat-containing protein 7 [K10260]
FBXO2 (102070023): F-box only protein 2 [K10099]
FBXO4 (102071176): F-box only protein 4 [K10291]
CUL2 (102073913): cullin-2 [K03870]
ELOC (102068122): elongin-C [K03872]
VHL (102062784): von Hippel-Lindau disease tumor suppressor [K03871]
CUL3 (102063201): cullin-3 [K03869]
KLHL13 (102067129): kelch-like protein 13 isoform X1 [K10447]
RHOBTB1 (102071656): rho-related BTB domain-containing protein 1 isoform X1 [K07868]
RHOBTB2 (102071620): rho-related BTB domain-containing protein 2 [K07868]
CUL4A (102061552): cullin-4A [K10609]
CUL4B (102071820): cullin-4B [K10609]
DDB1 (102061581): DNA damage-binding protein 1 [K10610]
DDB2 (102069315): DNA damage-binding protein 2 isoform X2 [K10140]
ERCC8 (102067198): DNA excision repair protein ERCC-8 isoform X1 [K10570]
DET1 (102065198): DET1 homolog [K10571]
RNF7 (102073818): RING-box protein 2 isoform X1 [K10611]
CUL5 (102065029): cullin-5 [K10612]
SOCS1 (102062421): suppressor of cytokine signaling 1 [K04694]
SOCS3 (102066446): suppressor of cytokine signaling 3 [K04696]
FBXW8 (102073252): F-box/WD repeat-containing protein 8 [K10264]
ANAPC2 (102069292): anaphase-promoting complex subunit 2 [K03349]
CDC20 (102074820): cell division cycle protein 20 homolog [K03363]
FZR1 (102063263): fizzy-related protein homolog [K03364]
ANAPC1 (102062521): anaphase-promoting complex subunit 1 [K03348]
CDC27 (102062037): cell division cycle protein 27 homolog isoform X1 [K03350]
ANAPC4 (102069695): anaphase-promoting complex subunit 4 isoform X1 [K03351]
ANAPC5 (102070075): anaphase-promoting complex subunit 5 [K03352]
CDC16 (102074657): cell division cycle protein 16 homolog isoform X1 [K03353]
ANAPC7 (102061794): anaphase-promoting complex subunit 7 [K03354]
CDC23 (102073137): cell division cycle protein 23 homolog [K03355]
ANAPC10 (102070115): anaphase-promoting complex subunit 10 isoform X1 [K03357]
ANAPC13 (102074839): anaphase-promoting complex subunit 13 [K12456]
ANAPC15 (102071768): anaphase-promoting complex subunit 15 [K25228]
ANAPC16 (102072214): anaphase-promoting complex subunit 16 [K25229]
